Co-factor and vitamine metabolism > folate and vitamine K > vitamine K > naphthoate synthase
Chlamydomonas reinhardtii, MapMan bin assignment (MapMan 3, JGI v5.5)

Identifier: 18.5.2.5
Parent bin: "Co-factor and vitamine metabolism > folate and vitamine K > vitamine K

Genes assigned to this bin (1):
- CHLRE_02g114250v5 (uncharacterized protein)
